Carbohydrate-active enzymes of one genome, by CAZy family (locus or protein name [GenBank protein]).
Glycoside Hydrolases (GH) in 33 proteins; GlycosylTransferases (GT) in 16 proteins; Polysaccharide Lyases (PL) in 2 proteins; Carbohydrate Esterases (CE) in 2 proteins; Carbohydrate-Binding Modules (CBM) in 8 proteins

GH1 (3): ABVA39_03150 [XHX50974.1]; ABVA39_06620 [XHX49728.1]; ABVA39_07930 [XHX49981.1]
GH2 (2): ABVA39_07010 (UidA) [XHX49802.1]; ABVA39_07880 [XHX49971.1]
GH3 (1): ABVA39_06975 [XHX49795.1]
GH13 (5): ABVA39_02970 [XHX50941.1]; ABVA39_10035 (TreC) [XHX50362.1]; ABVA39_01305 (DexB) [XHX50646.1]; ABVA39_09090 [XHX50188.1]; ABVA39_01825 [XHX50735.1]
GH23 (1): ABVA39_04970 [XHX51318.1]
GH25 (1): ABVA39_03320 [XHX51008.1]
GH32 (1): ABVA39_08955 [XHX50161.1]
GH35 (1): ABVA39_03620 [XHX51064.1]
GH38 (1): ABVA39_07950 [XHX49985.1]
GH73 (3): ABVA39_08750 [XHX50124.1]; ABVA39_04285 [XHX51190.1]; ABVA39_04290 [XHX51191.1]
GH77 (1): ABVA39_06480 (MalQ) [XHX49702.1]
GH84 (1): ABVA39_07935 [XHX49982.1]
GH88 (1): ABVA39_03470 [XHX51036.1]
GH92 (1): ABVA39_07920 [XHX49979.1]
GH125 (1): ABVA39_07945 [XHX49984.1]
GH170 (1): ABVA39_06610 (fragment) [XHX51435.1]
GHnc (4): ABVA39_01570 [XHX50696.1]; ABVA39_10430 [XHX50434.1]; ABVA39_05065 [XHX51335.1]; ABVA39_08915 [XHX50153.1]
GT2 (4): ABVA39_04000 [XHX51134.1]; ABVA39_03985 [XHX51131.1]; ABVA39_04010 [XHX51136.1]; ABVA39_02940 [XHX50936.1]
GT4 (4): ABVA39_04025 [XHX51138.1]; ABVA39_02975 [XHX50942.1]; ABVA39_02980 [XHX50943.1]; ABVA39_03980 (Cps2T) [XHX51130.1]
GT5 (1): ABVA39_03825 (GlgA) [XHX51102.1]
GT28 (1): ABVA39_07525 [XHX49905.1]
GT35 (1): ABVA39_06475 (GlgP) [XHX49701.1]
GT51 (3): ABVA39_00765 (Pbp1B) [XHX50549.1]; ABVA39_09885 (Pbp2A) [XHX50335.1]; ABVA39_08230 (Pbp1A) [XHX50026.1]
GT119 (2): ABVA39_03355 [XHX51015.1]; ABVA39_03705 [XHX51079.1]
PL12 (1): ABVA39_03450 [XHX51032.1]
CE4 (1): ABVA39_07080 [XHX49816.1]
CE9 (1): ABVA39_08400 (NagA) [XHX50059.1]
CBM34+GH13 (1): ABVA39_06530 [XHX49712.1]
CBM41+CBM41+CBM48+GH13 (1): ABVA39_01310 [XHX50647.1]
CBM41+CBM48+GH13 (1): ABVA39_03805 (PulA) [XHX51422.1]
CBM48+GH13 (1): ABVA39_03810 (GlgB) [XHX51099.1]
CBM50 (1): ABVA39_02710 [XHX50899.1]
CBM70+PL8 (1): ABVA39_03500 [XHX51042.1]

This is Streptococcus dysgalactiae subsp. equisimilis MGCS35678.